Hypertrophic cardiomyopathy - Canis lupus familiaris (dog)
KEGG pathway cfa05410
Organism: Canis lupus familiaris (dog) (Eukaryotes > Animals > Mammals > Carnivora)
Genes are placed on KEGG's reference pathway by orthology. The organism may not use every step.
Class: Human Diseases > Cardiovascular disease

Hypertrophic cardiomyopathy (HCM) is a primary myocardial disorder with an autosomal dominant pattern of inheritance that is characterized by hypertrophy of the left ventricles with histological features of myocyte hypertrophy, myfibrillar disarray, and interstitial fibrosis. HCM is one of the most common inherited cardiac disorders, with a prevalence in young adults of 1 in 500. Hundreds of mutations in the genes that encode protein constituents of the sarcomere have been identified in HCM. These mutations increase the Ca2+ sensitivity of cardiac myofilaments. Increased myofilament Ca2+ sensitivity is expected to increase the ATP utilization by actomyosin at submaximal Ca2+ concentrations, which might cause an imbalance in energy supply and demand in the heart under severe stress. The inefficient use of ATP suggests that an inability to maintain normal ATP levels could be the central abnormality. This theory might be supported by the discovery of the role of a mutant PRKAG2 gene in HCM, which in active form acts as a central sensing mechanism protecting cells from depletion of ATP supplies. The increase in the myfilament Ca2+ sensitivity well account for the diastolic dysfunction of model animals as well as human patients of HCM. It has been widely proposed that left ventricular hypertrophy is not a primary manifestation but develops as compensatory response to sarcomere dysfunction.

Interactions and regulation (reference wiring, genes placed by orthology)
LAMA2/LAMA1 binds DAG1.
DAG1 binds DAG1.
DAG1 binds DMD.
DMD binds ACTB/ACTG1.
ITGB1 group (ITGB1, ITGB3, ITGB4, ITGB5, ITGB6, ITGB7, ITGB8) binds ACTB/ACTG1.
SSPN binds the complex of SGCD + SGCG/SGCZ + SGCB + SGCA/SGCE.
DTNA binds the complex of SNTA1/SNTB2/SNTB1 + NOS1 + DMD.
CAV3 binds NOS1.
TNNC1 binds TNNI3 and TNNT2.
TNNT2 binds TNNI3 and TPM1 group (TPM1, TPM2, TPM3, TPM4, 489252 [TPM3], 491979 [TPM3]).
TNNI3 binds ACTC1.
ACTC1 binds TPM1 group and MYH7.
MYH7 binds MYL3 and MYL2.
MYBPC3 binds MYH7.

Genes
ACE3 (100856208): angiotensin-converting enzyme-like protein Ace3 isoform X2 [K01283; EC 3.4.15.1]
ACE (610668): angiotensin-converting enzyme isoform X1 [K01283; EC 3.4.15.1]
TNF (403922): tumor necrosis factor [K03156]
CACNA1C (403516): voltage-dependent L-type calcium channel subunit alpha-1C isoform X17 [K04850]
CACNA1D (484724): voltage-dependent L-type calcium channel subunit alpha-1D isoform X15 [K04851]
CACNA1F (480915): voltage-dependent L-type calcium channel subunit alpha-1F isoform X1 [K04853]
CACNA1S (490244): voltage-dependent L-type calcium channel subunit alpha-1S isoform X2 [K04857]
CACNA2D1 (610342): voltage-dependent calcium channel subunit alpha-2\/delta-1 isoform X1 [K04858]
CACNA2D2 (100688870): voltage-dependent calcium channel subunit alpha-2\/delta-2 isoform X1 [K04859]
CACNA2D3 (476585): voltage-dependent calcium channel subunit alpha-2\/delta-3 isoform X2 [K04860]
CACNA2D4 (477733): voltage-dependent calcium channel subunit alpha-2\/delta-4 [K04861]
CACNB1 (491030): voltage-dependent L-type calcium channel subunit beta-1 isoform X3 [K04862]
CACNB2 (487113): voltage-dependent L-type calcium channel subunit beta-2 isoform X8 [K04863]
CACNB3 (486563): voltage-dependent L-type calcium channel subunit beta-3 isoform X2 [K04864]
CACNB4 (609361): LOW QUALITY PROTEIN: voltage-dependent L-type calcium channel subunit beta-4 [K04865]
CACNG1 (610892): voltage-dependent calcium channel gamma-1 subunit [K04866]
CACNG2 (481279): voltage-dependent calcium channel gamma-2 subunit [K04867]
CACNG3 (489967): voltage-dependent calcium channel gamma-3 subunit [K04868]
CACNG4 (480463): voltage-dependent calcium channel gamma-4 subunit [K04869]
CACNG5 (490905): voltage-dependent calcium channel gamma-5 subunit [K04870]
CACNG6 (484315): voltage-dependent calcium channel gamma-6 subunit isoform X2 [K04871]
CACNG7 (611509): voltage-dependent calcium channel gamma-7 subunit [K04872]
CACNG8 (611498): voltage-dependent calcium channel gamma-8 subunit [K04873]
RYR2 (403615): ryanodine receptor 2 isoform X1 [K04962]
IL6 (403985): interleukin-6 precursor [K05405]
IGF1 (610255): insulin-like growth factor I precursor [K05459]
LAMA2 (100683420): laminin subunit alpha-2 isoform X1 [K05637]
LAMA1 (102156629): laminin subunit alpha-1 [K05637]
ACTB (403580): actin, cytoplasmic 1 [K05692]
ACTG1 (442937): actin, gamma 1 [K05692]
ACTG1 (475923): actin, cytoplasmic 2 [K05692]
ITGB1 (477956): integrin beta-1 isoform X1 [K05719]
SLC8A1 (475738): sodium/calcium exchanger 1 precursor [K05849]
SLC8A2 (484420): sodium/calcium exchanger 2 isoform X1 [K05849]
SLC8A3 (490755): sodium/calcium exchanger 3 isoform X1 [K05849]
ATP2A2 (403878): sarcoplasmic/endoplasmic reticulum calcium ATPase 2 [K05853; EC 7.2.2.10]
ATP2A1 (479797): sarcoplasmic/endoplasmic reticulum calcium ATPase 1 isoform X1 [K05853; EC 7.2.2.10]
ATP2A3 (491437): sarcoplasmic/endoplasmic reticulum calcium ATPase 3 isoform X1 [K05853; EC 7.2.2.10]
TNNC1 (476595): troponin C, slow skeletal and cardiac muscles [K05865]
DAG1 (476623): dystroglycan precursor [K06265]
ITGA2B (403789): integrin alpha-IIb [K06476]
ITGA1 (489210): integrin alpha-1 [K06480]
ITGA2 (489208): integrin alpha-2 [K06481]
ITGA3 (491074): integrin alpha-3 [K06482]
ITGA4 (488429): integrin alpha-4 isoform X1 [K06483]
ITGA5 (486493): integrin alpha-5 isoform X1 [K06484]
ITGA6 (100856563): integrin alpha-6 isoform X1 [K06485]
ITGAV (488437): integrin alpha-V isoform X5 [K06487]
ITGB3 (403788): integrin beta-3 precursor [K06493]
ITGB4 (483318): integrin beta-4 isoform X1 [K06525]
ITGA7 (481097): integrin alpha-7 isoform X6 [K06583]
ITGA8 (487119): integrin alpha-8 [K06584]
ITGA9 (477021): integrin alpha-9 [K06585]
ITGA10 (608287): integrin alpha-10 isoform X5 [K06586]
ITGA11 (478353): integrin alpha-11 isoform X1 [K06587]
ITGB5 (608977): integrin beta-5 [K06588]
ITGB6 (488368): integrin beta-6 isoform X3 [K06589]
ITGB7 (477598): integrin beta-7 isoform X1 [K06590]
ITGB8 (475253): integrin beta-8 isoform X1 [K06591]
PRKAA1 (479351): 5'-AMP-activated protein kinase catalytic subunit alpha-1 isoform X1 [K07198; EC 2.7.11.31]
PRKAA2 (489571): 5'-AMP-activated protein kinase catalytic subunit alpha-2 isoform X2 [K07198; EC 2.7.11.31]
PRKAB2 (100856379): 5'-AMP-activated protein kinase subunit beta-2 isoform X1 [K07199]
PRKAB1 (486295): 5'-AMP-activated protein kinase subunit beta-1 [K07199]
PRKAG2 (475546): 5'-AMP-activated protein kinase subunit gamma-2 isoform X1 [K07200]
PRKAG1 (486559): 5'-AMP-activated protein kinase subunit gamma-1 isoform X1 [K07200]
PRKAG3 (488526): 5'-AMP-activated protein kinase subunit gamma-3 isoform X1 [K07200]
DES (497091): desmin [K07610]
TPM3 (480137): tropomyosin alpha-3 chain [K09290]
489252: LOW QUALITY PROTEIN: tropomyosin alpha-3 chain-like [K09290]
491979: LOW QUALITY PROTEIN: tropomyosin alpha-3 chain-like [K09290]
AGT (403783): angiotensinogen [K09821]
MYL2 (403614): myosin regulatory light chain 2, ventricular/cardiac muscle isoform [K10351]
DMD (606758): dystrophin [K10366]
TPM1 (478332): tropomyosin alpha-1 chain isoform X7 [K10373]
TPM2 (481598): tropomyosin beta chain isoform X1 [K10374]
TPM4 (609879): tropomyosin alpha-4 chain isoform X3 [K10375]
TNNI3 (403566): troponin I, cardiac muscle [K12044]
TNNT2 (403532): troponin T, cardiac muscle [K12045]
ACTC1 (478250): actin, alpha cardiac muscle 1 [K12314]
SGCD (612079): delta-sarcoglycan [K12563]
SGCG (486043): gamma-sarcoglycan [K12564]
SGCA (609265): alpha-sarcoglycan [K12565]
SGCB (611066): beta-sarcoglycan [K12566]
TTN (478820): titin isoform X6 [K12567; EC 2.7.11.1]
MYBPC3 (483624): myosin-binding protein C, cardiac-type [K12568]
EMD (492249): emerin [K12569]
LMNA (480124): lamin [K12641]
MYL3 (476644): myosin light chain 3 isoform X2 [K12749]
CAV3 (484671): caveolin-3 [K12959]
NOS1 (477498): nitric oxide synthase, brain [K13240; EC 1.14.13.39]
TGFB1 (403998): transforming growth factor beta-1 proprotein isoform X1 [K13375]
TGFB2 (488596): transforming growth factor beta-2 proprotein isoform X3 [K13376]
TGFB3 (490796): transforming growth factor beta-3 proprotein [K13377]
EDN1 (403424): endothelin-1 precursor [K16366]
MYH7 (403807): myosin-7 [K17751]
SSPN (100684937): sarcospan [K22194]
SNTA1 (485837): alpha-syntrophin [K24063]
SNTB2 (479675): beta-syntrophin [K24064]
SNTB1 (482030): beta-syntrophin [K24064]
DTNA (490488): dystrobrevin alpha [K26998]
SGCE (475233): epsilon-sarcoglycan [K27061]
SGCZ (482890): zeta-sarcoglycan [K27062]
